A KEGG organism pathway
Organism: Streptococcus mutans NN2025 (serotype c) (Prokaryotes > Bacteria > Bacilli > Streptococcus)
Projected from a reference pathway through KEGG orthologs, so not all of it need apply to this organism.

[Reactions]
L-Tyrosine => L-Tyrosyl-tRNA(Tyr). ATP + L-Tyrosine + tRNA(Tyr) <=> AMP + Diphosphate + L-Tyrosyl-tRNA(Tyr) (R02918, EC 6.1.1.1). Catalysed by tyrosyl-tRNA synthetase: tyrS (SmuNN2025_0166).
L-Alanine => L-Alanyl-tRNA. ATP + L-Alanine + tRNA(Ala) <=> AMP + Diphosphate + L-Alanyl-tRNA (R03038, EC 6.1.1.7). Catalysed by alanyl-tRNA synthetase: SmuNN2025_1338.
L-Arginine => L-Arginyl-tRNA(Arg). ATP + L-Arginine + tRNA(Arg) <=> AMP + Diphosphate + L-Arginyl-tRNA(Arg) (R03646, EC 6.1.1.19). Catalysed by arginyl-tRNA synthetase: argS (SmuNN2025_1836).
L-Asparagine => L-Asparaginyl-tRNA(Asn). ATP + L-Asparagine + tRNA(Asn) <=> AMP + Diphosphate + L-Asparaginyl-tRNA(Asn) (R03648, EC 6.1.1.22). Catalysed by asparaginyl-tRNA synthetase: asnS (SmuNN2025_0749).
L-Asparaginyl-tRNA(Asn) => L-Aspartyl-tRNA(Asn). L-Asparaginyl-tRNA(Asn) + L-Glutamate + Orthophosphate + ADP <=> L-Aspartyl-tRNA(Asn) + L-Glutamine + ATP + H2O (R04212, EC 6.3.5.6). Catalysed by aspartyl-tRNA(Asn)/glutamyl-tRNA(Gln) amidotransferase subunit A: SmuNN2025_0314; aspartyl-tRNA(Asn)/glutamyl-tRNA(Gln) amidotransferase subunit B: gatB (SmuNN2025_0315); aspartyl-tRNA(Asn)/glutamyl-tRNA(Gln) amidotransferase subunit C: SmuNN2025_0313.
L-Cysteine => L-Cysteinyl-tRNA(Cys). ATP + L-Cysteine + tRNA(Cys) <=> AMP + Diphosphate + L-Cysteinyl-tRNA(Cys) (R03650, EC 6.1.1.16). Catalysed by cysteinyl-tRNA synthetase: SmuNN2025_0131.
L-Glutamate => L-Glutamyl-tRNA(Gln). ATP + L-Glutamate + tRNA(Gln) <=> AMP + Diphosphate + L-Glutamyl-tRNA(Gln) (R03651, EC 6.1.1.24). Catalysed by nondiscriminating glutamyl-tRNA synthetase: gltX (SmuNN2025_1620).
Glutaminyl-tRNA => L-Glutamyl-tRNA(Gln). Glutaminyl-tRNA + L-Glutamate + Orthophosphate + ADP <=> L-Glutamyl-tRNA(Gln) + L-Glutamine + ATP + H2O (R03905, EC 6.3.5.7). Catalysed by aspartyl-tRNA(Asn)/glutamyl-tRNA(Gln) amidotransferase subunit A: SmuNN2025_0314; aspartyl-tRNA(Asn)/glutamyl-tRNA(Gln) amidotransferase subunit B: gatB; aspartyl-tRNA(Asn)/glutamyl-tRNA(Gln) amidotransferase subunit C: SmuNN2025_0313.
Glycine => Glycyl-tRNA(Gly). ATP + Glycine + tRNA(Gly) <=> AMP + Diphosphate + Glycyl-tRNA(Gly) (R03654, EC 6.1.1.14). Catalysed by glycyl-tRNA synthetase alpha chain: glyQ (SmuNN2025_1521); glycyl-tRNA synthetase beta chain: glyS (SmuNN2025_1520).
L-Histidine => L-Histidyl-tRNA(His). ATP + L-Histidine + tRNA(His) <=> AMP + Diphosphate + L-Histidyl-tRNA(His) (R03655, EC 6.1.1.21). Catalysed by histidyl-tRNA synthetase: hisS (SmuNN2025_1840).
L-Isoleucine => L-Isoleucyl-tRNA(Ile). ATP + L-Isoleucine + tRNA(Ile) <=> AMP + Diphosphate + L-Isoleucyl-tRNA(Ile) (R03656, EC 6.1.1.5). Catalysed by isoleucyl-tRNA synthetase: SmuNN2025_1414.
L-Leucine => L-Leucyl-tRNA. ATP + L-Leucine + tRNA(Leu) <=> AMP + Diphosphate + L-Leucyl-tRNA (R03657, EC 6.1.1.4). Catalysed by leucyl-tRNA synthetase: leuS (SmuNN2025_0209).
L-Lysine => L-Lysyl-tRNA. ATP + L-Lysine + tRNA(Lys) <=> AMP + Diphosphate + L-Lysyl-tRNA (R03658, EC 6.1.1.6). Catalysed by lysyl-tRNA synthetase, class II: lysS (SmuNN2025_1235).
L-Methionine => L-Methionyl-tRNA. ATP + L-Methionine + tRNA(Met) <=> AMP + Diphosphate + L-Methionyl-tRNA (R03659, EC 6.1.1.10). Catalysed by methionyl-tRNA synthetase: metG (SmuNN2025_0477).
L-Methionyl-tRNA + 10-Formyltetrahydrofolate <=> Tetrahydrofolate + N-Formylmethionyl-tRNA (R03940, EC 2.1.2.9). Catalysed by methionyl-tRNA formyltransferase: SmuNN2025_1490.
L-Phenylalanine => L-Phenylalanyl-tRNA(Phe). ATP + L-Phenylalanine + tRNA(Phe) <=> AMP + Diphosphate + L-Phenylalanyl-tRNA(Phe) (R03660, EC 6.1.1.20). Catalysed by phenylalanyl-tRNA synthetase alpha chain: pheS (SmuNN2025_0592); phenylalanyl-tRNA synthetase beta chain: pheT (SmuNN2025_0594).
L-Proline => L-Prolyl-tRNA(Pro). ATP + L-Proline + tRNA(Pro) <=> AMP + Diphosphate + L-Prolyl-tRNA(Pro) (R03661, EC 6.1.1.15). Catalysed by prolyl-tRNA synthetase: proS (SmuNN2025_0354).
L-Serine => L-Seryl-tRNA(Ser). ATP + L-Serine + tRNA(Ser) <=> AMP + Diphosphate + L-Seryl-tRNA(Ser) (R03662, EC 6.1.1.11). Catalysed by seryl-tRNA synthetase: sys (SmuNN2025_0258).
L-Threonine => L-Threonyl-tRNA(Thr). ATP + L-Threonine + tRNA(Thr) <=> AMP + Diphosphate + L-Threonyl-tRNA(Thr) (R03663, EC 6.1.1.3). Catalysed by threonyl-tRNA synthetase: SmuNN2025_0526.
L-Tryptophan => L-Tryptophanyl-tRNA(Trp). ATP + L-Tryptophan + tRNA(Trp) <=> AMP + Diphosphate + L-Tryptophanyl-tRNA(Trp) (R03664, EC 6.1.1.2). Catalysed by tryptophanyl-tRNA synthetase: SmuNN2025_1889.
L-Valine => L-Valyl-tRNA(Val). ATP + L-Valine + tRNA(Val) <=> AMP + Diphosphate + L-Valyl-tRNA(Val) (R03665, EC 6.1.1.9). Catalysed by valyl-tRNA synthetase: syv (SmuNN2025_0369).
L-Aspartate => L-Aspartyl-tRNA(Asp). tRNA(Asp) + L-Aspartate + ATP <=> L-Aspartyl-tRNA(Asp) + Diphosphate + AMP (R05577, EC 6.1.1.12). Catalysed by aspartyl-tRNA synthetase: gatA (SmuNN2025_0312), argS (SmuNN2025_1839).
L-Glutamate => L-Glutamyl-tRNA(Glu). tRNA(Glu) + L-Glutamate + ATP <=> L-Glutamyl-tRNA(Glu) + Diphosphate + AMP (R05578, EC 6.1.1.24). Catalysed by nondiscriminating glutamyl-tRNA synthetase: gltX.
L-Serine => L-Seryl-tRNA(Sec). ATP + L-Serine + tRNA(Sec) <=> AMP + Diphosphate + L-Seryl-tRNA(Sec) (R08218, EC 6.1.1.11). Catalysed by seryl-tRNA synthetase: sys.

[Other genes on the map]
SmuNN2025tRNA0001: tRNA-Ala [K14218]
SmuNN2025tRNA0021: tRNA-Ala [K14218]
SmuNN2025tRNA0023: tRNA-Ala [K14218]
SmuNN2025tRNA0031: tRNA-Ala [K14218]
SmuNN2025tRNA0060: tRNA-Ala [K14218]
SmuNN2025tRNA0009: tRNA-Arg [K14219]
SmuNN2025tRNA0039: tRNA-Arg [K14219]
SmuNN2025tRNA0041: tRNA-Arg [K14219]
SmuNN2025tRNA0044: tRNA-Arg [K14219]
SmuNN2025tRNA0065: tRNA-Arg [K14219]
SmuNN2025tRNA0022: tRNA-Asn [K14220]
SmuNN2025tRNA0063: tRNA-Asn [K14220]
SmuNN2025tRNA0003: tRNA-Asp [K14221]
SmuNN2025tRNA0025: tRNA-Asp [K14221]
SmuNN2025tRNA0033: tRNA-Asp [K14221]
SmuNN2025tRNA0061: tRNA-Cys [K14222]
SmuNN2025tRNA0043: tRNA-Gln [K14223]
SmuNN2025tRNA0049: tRNA-Gln [K14223]
SmuNN2025tRNA0056: tRNA-Glu [K14224]
SmuNN2025tRNA0064: tRNA-Glu [K14224]
SmuNN2025tRNA0007: tRNA-Gly [K14225]
SmuNN2025tRNA0016: tRNA-Gly [K14225]
SmuNN2025tRNA0029: tRNA-Gly [K14225]
SmuNN2025tRNA0037: tRNA-Gly [K14225]
SmuNN2025tRNA0058: tRNA-Gly [K14225]
SmuNN2025tRNA0050: tRNA-His [K14226]
SmuNN2025tRNA0017: tRNA-Gly [K14227]
SmuNN2025tRNA0057: tRNA-Ile [K14227]
SmuNN2025tRNA0005: tRNA-Leu [K14228]
SmuNN2025tRNA0008: tRNA-Leu [K14228]
SmuNN2025tRNA0019: tRNA-Leu [K14228]
SmuNN2025tRNA0027: tRNA-Leu [K14228]
SmuNN2025tRNA0035: tRNA-Leu [K14228]
SmuNN2025tRNA0038: tRNA-Leu [K14228]
SmuNN2025tRNA0046: tRNA-Leu [K14228]
SmuNN2025tRNA0048: tRNA-Leu [K14228]
SmuNN2025tRNA0004: tRNA-Lys [K14229]
SmuNN2025tRNA0026: tRNA-Lys [K14229]
SmuNN2025tRNA0034: tRNA-Lys [K14229]
SmuNN2025tRNA0062: tRNA-Lys [K14229]
SmuNN2025tRNA0011: tRNA-Met [K14230]
SmuNN2025tRNA0012: tRNA-Met [K14230]
SmuNN2025tRNA0014: tRNA-Met [K14230]
SmuNN2025tRNA0054: tRNA-Met [K14230]
SmuNN2025tRNA0015: tRNA-Phe [K14231]
SmuNN2025tRNA0053: tRNA-Phe [K14231]
SmuNN2025tRNA0010: tRNA-Pro [K14232]
SmuNN2025tRNA0040: tRNA-Pro [K14232]
SmuNN2025tRNA0013: tRNA-Ser [K14233]
SmuNN2025tRNA0018: tRNA-Ser [K14233]
SmuNN2025tRNA0045: tRNA-Ser [K14233]
SmuNN2025tRNA0047: tRNA-Ser [K14233]
SmuNN2025tRNA0055: tRNA-Ser [K14233]
SmuNN2025tRNA0006: tRNA-Thr [K14234]
SmuNN2025tRNA0020: tRNA-Thr [K14234]
SmuNN2025tRNA0028: tRNA-Thr [K14234]
SmuNN2025tRNA0030: tRNA-Thr [K14234]
SmuNN2025tRNA0036: tRNA-Thr [K14234]
SmuNN2025tRNA0051: tRNA-Trp [K14235]
SmuNN2025tRNA0042: tRNA-Tyr [K14236]
SmuNN2025tRNA0052: tRNA-Tyr [K14236]
SmuNN2025tRNA0002: tRNA-Val [K14237]
SmuNN2025tRNA0024: tRNA-Val [K14237]
SmuNN2025tRNA0032: tRNA-Val [K14237]
SmuNN2025tRNA0059: tRNA-Val [K14237]

This pathway is Aminoacyl-tRNA biosynthesis - Streptococcus mutans NN2025 (serotype c).
KEGG pathway smc00970
Class: Genetic Information Processing > Translation
